Limonene and pinene degradation in Psychrobacter cryohalolentis (strain K5)
Subsystem of Path2Models BMID000000141879, a genome-scale metabolic model of Psychrobacter cryohalolentis (strain K5). It holds 3 reactions and 7 genes.
The model assigns no subsystems; reactions are grouped by the KEGG pathway of their KEGG reaction, so a group may be only a fragment of its pathway. Arrows are two-way because the pipeline did not curate directions.

1. Aldehyde:NAD+ oxidoreductase (MNXR4546_i), EC 1.2.1.3
   H2O + perillyl aldehyde + NAD(+) ⇌ 2 H(+) + NADH(2-) + perillate  (intracellular)
   Genes: amaB or PCRYO_RS05235 or PCRYO_RS06240 or PCRYO_RS09275 or exaC
   KEGG R06366

2. trans-2-Methyl-5-isopropylhexa-2,5-dienoyl-CoA hydro-lyase (MNXR4971_i), EC 4.2.1.17
   3-Hydroxy-2,6-dimethyl-5-methylene-heptanoyl-CoA ⇌ trans-2-Methyl-5-isopropylhexa-2,5-dienoyl-CoA + H2O  (intracellular)
   Genes: PCRYO_RS07850 or fadB
   KEGG R06412

3. cis-2-Methyl-5-isopropylhexa-2,5-dienoyl-CoA hydro-lyase (MNXR1023_i), EC 4.2.1.17
   3-Hydroxy-2,6-dimethyl-5-methylene-heptanoyl-CoA ⇌ cis-2-Methyl-5-isopropylhexa-2,5-dienoyl-CoA + H2O  (intracellular)
   Genes: PCRYO_RS07850 or fadB
   KEGG R06411

Genes: amaB, PCRYO_RS05235, PCRYO_RS06240, PCRYO_RS09275, exaC, PCRYO_RS07850, fadB